Organism: Arabis alpina
Source: PlantRegMap
Method: promoter scan with the factor's binding motif, no further support

Genes with the motif in their promoter (407):
AALP_AA4G163800, AALP_AA8G185000, AALP_AA6G131400, AALP_AA7G164900, AALP_AAs44946U000200, AALP_AAs44667U000300, AALP_AAs46761U000100, AALP_AA5G266700, AALP_AA8G117500, AALP_AA6G082600, AALP_AA6G007700, AALP_AA1G216100, AALP_AA5G173000, AALP_AA6G097200, AALP_AA3G040600, AALP_AA1G261100, AALP_AA4G123100, AALP_AAs64569U000200, AALP_AA2G218700, AALP_AAs57989U000200, AALP_AA8G249100, AALP_AA4G009600, AALP_AA8G212200, AALP_AA2G246500, AALP_AA5G220800,
AALP_AA5G099100, AALP_AA6G031100, AALP_AA8G010000, AALP_AA2G093800, AALP_AA4G159600, AALP_AA4G104900, AALP_AA3G313900, AALP_AA1G313700, AALP_AA3G290500, AALP_AA8G254800, AALP_AA6G194300, AALP_AA1G128100, AALP_AA7G207100, AALP_AA3G172600, AALP_AA2G005500, AALP_AA3G230500, AALP_AA4G042500, AALP_AA8G400100, AALP_AA4G042400, AALP_AA1G168100, AALP_AA8G431100, AALP_AA8G357500, AALP_AA7G101700, AALP_AA6G221400, AALP_AA7G102800,
AALP_AA1G281000, AALP_AA1G155800, AALP_AA4G147500, AALP_AAs59531U000200, AALP_AAs63758U000200, AALP_AA2G036200, AALP_AA1G195400, AALP_AA2G131000, AALP_AAs67696U000300, AALP_AA5G045400, AALP_AA8G485600, AALP_AA2G182500, AALP_AA6G316800, AALP_AA5G156500, AALP_AA8G079700, AALP_AA3G038000, AALP_AA3G355800, AALP_AA1G282200, AALP_AA6G194400, AALP_AA8G421600, AALP_AAs41122U000500, AALP_AA5G149300, AALP_AA8G170500, AALP_AA3G310800, AALP_AA2G220400,
AALP_AA8G066600, AALP_AA3G042500, AALP_AA4G228400, AALP_AA2G148600, AALP_AA7G129800, AALP_AA6G188400, AALP_AA7G056400, AALP_AA4G063900, AALP_AA3G308400, AALP_AA5G150200, AALP_AA8G472800, AALP_AA8G391200, AALP_AAs68437U000300, AALP_AA3G259200, AALP_AA7G133600, AALP_AA7G061600, AALP_AA3G361600, AALP_AA3G346400, AALP_AA6G053400, AALP_AA2G240400, AALP_AA3G018900, AALP_AA7G107400, AALP_AA1G301100, AALP_AAs41118U000100, AALP_AA2G003000,
AALP_AAs70065U000200, AALP_AA5G078700, AALP_AA5G129000, AALP_AA3G303900, AALP_AA7G027800, AALP_AA6G082800, AALP_AA4G119900, AALP_AA4G058200, AALP_AA3G061600, AALP_AA6G285200, AALP_AA8G367900, AALP_AA3G232800, AALP_AA7G122000, AALP_AAs60313U000100, AALP_AA1G161200, AALP_AA7G019900, AALP_AAs68488U000700, AALP_AA4G021500, AALP_AA3G231300, AALP_AA3G041100, AALP_AA5G015200, AALP_AA8G349200, AALP_AA5G176000, AALP_AA8G018900, AALP_AA8G293200,
AALP_AA3G163700, AALP_AA6G207100, AALP_AA6G176100, AALP_AA8G258800, AALP_AA5G042900, AALP_AA5G117400, AALP_AA3G083100, AALP_AA6G195300, AALP_AA1G252700, AALP_AA1G301300, AALP_AA3G054700, AALP_AA4G170900, AALP_AA8G186900, AALP_AA5G117300, AALP_AA4G185100, AALP_AA6G287200, AALP_AA1G200900, AALP_AAs49362U000500, AALP_AA6G005300, AALP_AA7G039500, AALP_AA1G112600, AALP_AA8G208300, AALP_AA1G003600, AALP_AA3G000100, AALP_AA2G021500,
AALP_AA3G073700, AALP_AA1G160300, MLO, AALP_AAs50448U000500, AALP_AA1G026700, AALP_AA5G035800, AALP_AA6G209600, AALP_AA1G251300, AALP_AA1G020400, AALP_AA6G306000, AALP_AA8G365900, AALP_AA7G047700, AALP_AA5G290700, AALP_AA6G051900, AALP_AAs69373U000300, AALP_AA6G216300, AALP_AA2G199600, AALP_AA3G308700, AALP_AA2G022400, AALP_AA8G407600, AALP_AA5G248000, AALP_AA6G250900, AALP_AA4G019400, AALP_AAs71657U000100, AALP_AA5G099200,
AALP_AA8G427200, AALP_AA8G083700, AALP_AA7G261800, AALP_AA2G174900, AALP_AA4G094400, AALP_AA4G179200, AALP_AA7G091700, AALP_AA2G255300, AALP_AA8G418200, AALP_AA1G129000, AALP_AA5G276700, AALP_AA8G333300, AALP_AA7G108000, AALP_AA3G188600, AALP_AA8G417100, AALP_AA6G049700, AALP_AA3G007800, AALP_AA7G116600, AALP_AA4G047700, AALP_AAs51720U000500, AALP_AAs67142U000200, AALP_AA6G143700, AALP_AA2G061700, AALP_AAs67340U000100, AALP_AA5G149400,
AALP_AA1G348300, AALP_AA5G153000, AALP_AA8G211700, AALP_AA7G191900, AALP_AA8G133200, AALP_AAs62663U000200, AALP_AA3G012300, AALP_AA3G376800, AALP_AA5G264700, AALP_AA5G051900, AALP_AA5G242000, AALP_AA4G094100, AALP_AA6G003000, AALP_AA4G127600, AALP_AA7G077300, AALP_AA5G291500, AALP_AA7G242000, AALP_AA7G083100, AALP_AA2G163000, AALP_AA6G021200, AALP_AA2G218800, AALP_AA7G149800, AALP_AA8G388000, AALP_AAs62663U000100, AALP_AA2G239600,
AALP_AA8G418300, AALP_AA1G081200, AALP_AA6G195500, AALP_AA4G010500, AALP_AA8G076900, AALP_AA3G059400, AALP_AA7G236600, AALP_AAs64007U000200, AALP_AA3G192500, AALP_AA1G328900, AALP_AA5G103700, AALP_AA7G091000, AALP_AA5G013700, AALP_AA8G399800, AALP_AA3G353500, AALP_AA5G152900, AALP_AA2G172500, AALP_AA8G403400, AALP_AA5G157400, AALP_AA8G016700, AALP_AA8G237900, AALP_AA7G047800, AALP_AA7G236700, AALP_AA8G125700, AALP_AAs48252U001500,
AALP_AA8G066500, AALP_AA3G320500, AALP_AA4G244100, AALP_AA3G300300, AALP_AA8G291000, AALP_AA6G318900, AALP_AA7G081300, AALP_AA5G053300, AALP_AA6G028300, AALP_AA5G140900, AALP_AA1G114700, AALP_AA6G151700, AALP_AA6G201100, AALP_AA1G028700, AALP_AA5G133400, AALP_AA4G035300, AALP_AA3G307100, AALP_AA8G097400, AALP_AA5G138900, AALP_AA8G080000, AALP_AA6G249800, AALP_AA1G319800, AALP_AA8G269000, AALP_AA8G069300, AALP_AA1G056600,
AALP_AAs54397U000200, AALP_AA3G228000, AALP_AA6G082500, AALP_AA2G236200, AALP_AA2G093300, AALP_AA4G038700, AALP_AA6G215600, AALP_AA4G035400, AALP_AA8G505700, AALP_AA8G015900, AALP_AA6G240200, AALP_AA8G364500, AALP_AAs39757U000400, AALP_AA7G017600, AALP_AA8G511200, AALP_AA1G033600, AALP_AAs73735U000500, AALP_AA6G128300, AALP_AA4G076100, AALP_AA1G210800, AALP_AA6G269800, AALP_AA6G047200, AALP_AA8G108600, AALP_AA8G191200, AALP_AA6G047000,
AALP_AA8G080200, AALP_AAs58197U000100, AALP_AA8G191300, AALP_AA8G391700, AALP_AA8G396400, AALP_AA4G067900, AALP_AA1G295900, AALP_AA4G171000, AALP_AA7G263800, AALP_AA3G183700, AALP_AA2G082500, AALP_AA6G257900, AALP_AA5G291600, AALP_AAs43447U000100, AALP_AA8G199600, AALP_AA7G179200, AALP_AA8G501200, AALP_AA5G122500, AALP_AA6G133600, AALP_AA8G082100, AALP_AA1G161900, AALP_AA3G272600, AALP_AA5G280400, AALP_AA6G138900, AALP_AAs62908U000200,
AALP_AA8G438100, AALP_AA6G341200, AALP_AA5G217100, AALP_AA5G042400, AALP_AA4G151000, AALP_AA7G073500, AALP_AA3G079000, AALP_AA8G205900, AALP_AA3G297100, AALP_AAs39757U000100, AALP_AA6G250300, AALP_AA1G033900, AALP_AA6G195600, AALP_AA2G192100, AALP_AA8G474200, AALP_AA4G185600, AALP_AA8G299000, AALP_AA3G208400, AALP_AA6G273300, AALP_AA6G129400, AALP_AAs74839U000100, AALP_AA7G078900, AALP_AA2G206700, AALP_AA3G155100, AALP_AA8G388100,
AALP_AA7G146600, AALP_AA4G206400, AALP_AA5G092500, AALP_AA8G322700, AALP_AA8G366000, AALP_AA4G202600, AALP_AAs58848U000100, AALP_AA7G077400, AALP_AA5G271700, AALP_AA4G075000, AALP_AAs42316U000100, AALP_AA2G060500, AALP_AA4G117700, AALP_AA7G268900, AALP_AA8G378100, AALP_AA1G241400, AALP_AA3G326400, AALP_AA1G108900, AALP_AAs63728U000100, AALP_AA5G136200, AALP_AA4G067200, AALP_AA3G244500, AALP_AA5G233900, AALP_AA8G188900, AALP_AA2G229500,
AALP_AA3G210900, AALP_AA7G255400, AALP_AAs69716U000100, AALP_AAs74140U000100, AALP_AA7G171500, AALP_AA3G329600, AALP_AAs63807U000200, AALP_AA4G155500, AALP_AA1G208200, AALP_AA2G050900, AALP_AAs45233U000200, AALP_AA8G219600, AALP_AA3G335800, AALP_AA1G329500, AALP_AA1G281200, AALP_AA1G223400, AALP_AA4G264000, AALP_AAs73230U000200, AALP_AA1G142700, AALP_AA6G220800, AALP_AAs70859U000100, AALP_AA7G002000, AALP_AA8G433300, AALP_AA5G190900, AALP_AA2G037400,
AALP_AA8G506700, AALP_AA1G194300, AALP_AA1G052400, AALP_AA2G038700, AALP_AA5G015900, AALP_AA2G169200, AALP_AA8G474900

Regulon: AALP_AA4G163400 targets
